Acetyl-CoA biosynthesis in Macrococcoides goetzii

Class: Metabolic intermediate biosynthesis. Proteins placed by automatic annotation (unreviewed entries).

Sub-pathway: acetyl-CoA from acetate
Step 1 of 2: acetate kinase (EC 2.7.2.1). Genes: ackA (BFS35_000630, A0A2G5NP07)
  acetate + ATP = acetyl phosphate + ADP [RHEA:11352]
Step 2 of 2: phosphate acetyltransferase (EC 2.3.1.8). Genes: pta (BFS35_012620, A0A2G5NUI3)
  acetyl-CoA + phosphate = acetyl phosphate + CoA [RHEA:19521]

Not placed at a step:
Other members. Genes: BFS35_004140 (A0A2G5NS72), BFS35_006080 (A0A395GAQ4)
